Pathway: Tyrosine metabolism - Flavobacterium cyclinae
KEGG pathway fcc00350
Organism: Flavobacterium cyclinae (Prokaryotes > Bacteria > Bacteroidota > Flavobacterium)
Derived from the reference map by orthology, which does not show that the pathway is active here.
Class: Metabolism > Amino acid metabolism

[Tyrosine degradation, tyrosine => homogentisate (module M00044, partly present)]
(1) L-Tyrosine <=> 3-(4-Hydroxyphenyl)pyruvate. L-Tyrosine + 2-Oxoglutarate <=> 3-(4-Hydroxyphenyl)pyruvate + L-Glutamate (R00734, EC 2.6.1.1, 2.6.1.9). Catalysed by aspartate aminotransferase: LOS86_10185, LOS86_02375; histidinol-phosphate aminotransferase: hisC (LOS86_07055).
(2) 3-(4-Hydroxyphenyl)pyruvate => Homogentisate. 3-(4-Hydroxyphenyl)pyruvate + Oxygen <=> Homogentisate + CO2 (R02521, EC 1.13.11.27). Catalysed by 4-hydroxyphenylpyruvate dioxygenase: hppD (LOS86_13325).
(3) Homogentisate => 4-Maleylacetoacetate. Homogentisate + Oxygen <=> 4-Maleylacetoacetate (R02519, EC 1.13.11.5). Catalysed by homogentisate 1,2-dioxygenase: LOS86_13330.
(4) 4-Maleylacetoacetate => 4-Fumarylacetoacetate. Reaction R03181. No gene is listed for this step.
(5) 4-Fumarylacetoacetate => Acetoacetate + Fumarate. Acetoacetate + Fumarate <=> 4-Fumarylacetoacetate + H2O (R01364, EC 3.7.1.2). Catalysed by fumarylacetoacetase: fahA (LOS86_09395).

[Further reactions]
  L-Tyrosine => Tyramine. L-Tyrosine <=> Tyramine + CO2 (R00736, EC 4.1.1.25). Catalysed by tyrosine decarboxylase / aspartate 1-decarboxylase: LOS86_13350.
  2,5-Dihydroxybenzoate => Maleylpyruvate. 2,5-Dihydroxybenzoate + Oxygen <=> Maleylpyruvate (R02656, EC 1.13.11.4). Catalysed by gentisate 1,2-dioxygenase: LOS86_07900.
  Succinate semialdehyde => Succinate. Succinate semialdehyde + NAD+ + H2O <=> Succinate + NADH + H+ (R00713, EC 1.2.1.16). Catalysed by succinate-semialdehyde dehydrogenase / glutarate-semialdehyde dehydrogenase: LOS86_01165.
  Succinate semialdehyde => Succinate. Succinate semialdehyde + NADP+ + H2O <=> Succinate + NADPH + H+ (R00714, EC 1.2.1.16, 1.2.1.79). Catalysed by succinate-semialdehyde dehydrogenase / glutarate-semialdehyde dehydrogenase: LOS86_01165.
